Ubiquinone biosynthesis in Pseudomyxococcus hansupus

Class: Cofactor biosynthesis. Proteins placed by automatic annotation (unreviewed entries).

Member: demethylmenaquinone methyltransferase (EC 2.1.1.163). Genes: menG (A176_003386, A0A0H4WUK2)
  a 2-demethylmenaquinol + S-adenosyl-L-methionine = a menaquinol + S-adenosyl-L-homocysteine + H(+) [RHEA:42640]
